Organism: Pseudomonas reinekei. Proteins placed by automatic annotation (unreviewed entries).

Member: molybdopterin synthase (EC 2.8.1.12). Genes: BVK86_06155 (A0A1H0RRI3)
  2 [molybdopterin-synthase sulfur-carrier protein]-C-terminal-Gly-aminoethanethioate + cyclic pyranopterin phosphate + H2O = molybdopterin + 2 [molybdopterin-synthase sulfur-carrier protein]-C-terminal Gly-Gly + 2 H(+) [RHEA:26333]
Member: molybdopterin molybdotransferase (EC 2.10.1.1). Genes: BVK86_20205 (A0A1H0JB24)
  adenylyl-molybdopterin + molybdate = Mo-molybdopterin + AMP + H(+) [RHEA:35047]
Member: GTP 3',8-cyclase (EC 4.1.99.22). Genes: moaA (BVK86_02080, A0A1H0V4V5)
  GTP + AH2 + S-adenosyl-L-methionine = (8S)-3',8-cyclo-7,8-dihydroguanosine 5'-triphosphate + 5'-deoxyadenosine + L-methionine + A + H(+) [RHEA:49576]
Member: cyclic pyranopterin monophosphate synthase (EC 4.6.1.17). Genes: moaC (BVK86_06165, A0A1H0RR07)
  (8S)-3',8-cyclo-7,8-dihydroguanosine 5'-triphosphate = cyclic pyranopterin phosphate + diphosphate [RHEA:49580]
Other members. Genes: BVK86_20210 (A0A1H0JBH4)

Pathway: molybdopterin biosynthesis (cofactor biosynthesis) in Pseudomonas reinekei.
